Pathway: Phenylalanine, tyrosine and tryptophan biosynthesis - Shewanella seohaensis
KEGG pathway sseh00400
Organism: Shewanella seohaensis (Prokaryotes > Bacteria > other Gammaproteobacteria > Shewanella)
Projected from a reference pathway through KEGG orthologs, so not all of it need apply to this organism.
Class: Metabolism > Amino acid metabolism

[Phenylalanine biosynthesis, chorismate => phenylpyruvate => phenylalanine (module M00024, complete in this genome)]
Step 1: Chorismate <=> Prephenate (R01715, EC 5.4.99.5). Catalysed by chorismate mutase / prephenate dehydratase: N7V09_08240; chorismate mutase / prephenate dehydrogenase: tyrA (N7V09_08215).
Step 2: Prephenate => Phenylpyruvate. Prephenate <=> Phenylpyruvate + H2O + CO2 (R01373, EC 4.2.1.51). Catalysed by chorismate mutase / prephenate dehydratase: N7V09_08240.
Step 3: Phenylpyruvate <=> L-Phenylalanine. L-Phenylalanine + 2-Oxoglutarate <=> Phenylpyruvate + L-Glutamate (R00694, EC 2.6.1.1, 2.6.1.57, 2.6.1.9). Catalysed by aspartate aminotransferase: N7V09_13435; histidinol-phosphate aminotransferase: hisC (N7V09_14120); aromatic-amino-acid transaminase: N7V09_12770.

[Tyrosine biosynthesis, chorismate => HPP => tyrosine (module M00025, complete in this genome)]
Step 1: Chorismate <=> Prephenate. Reaction R01715 (N7V09_08240, tyrA), as in step 1 of module M00024.
Step 2: Prephenate <=> 3-(4-Hydroxyphenyl)pyruvate. Prephenate + NAD+ <=> 3-(4-Hydroxyphenyl)pyruvate + CO2 + NADH + H+ (R01728, EC 1.3.1.12). Catalysed by chorismate mutase / prephenate dehydrogenase: tyrA.
Step 3: 3-(4-Hydroxyphenyl)pyruvate <=> L-Tyrosine. L-Tyrosine + 2-Oxoglutarate <=> 3-(4-Hydroxyphenyl)pyruvate + L-Glutamate (R00734, EC 2.6.1.1, 2.6.1.57, 2.6.1.9). Catalysed by aspartate aminotransferase: N7V09_13435; histidinol-phosphate aminotransferase: hisC; aromatic-amino-acid transaminase: N7V09_12770.

[Tryptophan biosynthesis, chorismate => tryptophan (module M00023, partly present)]
Step 1: Chorismate => Anthranilate. Chorismate + Ammonia <=> Anthranilate + Pyruvate + H2O (R00985, EC 4.1.3.27). Catalysed by anthranilate synthase component I: N7V09_15755; anthranilate synthase component II: N7V09_15760. Alternatively: Chorismate + L-Glutamine <=> Anthranilate + Pyruvate + L-Glutamate (R00986, EC 4.1.3.27). Catalysed by anthranilate synthase component I: N7V09_15755; anthranilate synthase component II: N7V09_15760.
Step 2: Anthranilate <=> N-(5-Phospho-D-ribosyl)anthranilate. N-(5-Phospho-D-ribosyl)anthranilate + Diphosphate <=> Anthranilate + 5-Phospho-alpha-D-ribose 1-diphosphate (R01073, EC 2.4.2.18). Catalysed by anthranilate phosphoribosyltransferase: trpD (N7V09_15765).
Step 3: N-(5-Phospho-D-ribosyl)anthranilate <=> 1-(2-Carboxyphenylamino)-1-deoxy-D-ribulose 5-phosphate (R03509, EC 5.3.1.24). Catalysed by indole-3-glycerol phosphate synthase / phosphoribosylanthranilate isomerase: trpCF (N7V09_15770).
Step 4: 1-(2-Carboxyphenylamino)-1-deoxy-D-ribulose 5-phosphate <=> Indoleglycerol phosphate. 1-(2-Carboxyphenylamino)-1-deoxy-D-ribulose 5-phosphate <=> Indoleglycerol phosphate + CO2 + H2O (R03508, EC 4.1.1.48). Catalysed by indole-3-glycerol phosphate synthase / phosphoribosylanthranilate isomerase: trpCF.
Step 5: Indoleglycerol phosphate <=> L-Tryptophan. L-Serine + Indoleglycerol phosphate <=> L-Tryptophan + D-Glyceraldehyde 3-phosphate + H2O (R02722, EC 4.2.1.20). Catalysed by tryptophan synthase beta chain: trpB (N7V09_15775).

[Shikimate pathway, phosphoenolpyruvate + erythrose-4P => chorismate (module M00022, partly present)]
Step 1: Phosphoenolpyruvate + D-Erythrose 4-phosphate => 2-Dehydro-3-deoxy-D-arabino-heptonate 7-phosphate. Phosphoenolpyruvate + D-Erythrose 4-phosphate + H2O <=> 2-Dehydro-3-deoxy-D-arabino-heptonate 7-phosphate + Orthophosphate (R01826, EC 2.5.1.54). Catalysed by 3-deoxy-7-phosphoheptulonate synthase: aroG (N7V09_05555), N7V09_08210, N7V09_14600.
Step 2: 2-Dehydro-3-deoxy-D-arabino-heptonate 7-phosphate => 3-Dehydroquinate. 2-Dehydro-3-deoxy-D-arabino-heptonate 7-phosphate <=> 3-Dehydroquinate + Orthophosphate (R03083, EC 4.2.3.4). Catalysed by 3-dehydroquinate synthase: aroB (N7V09_03865).
Step 3: 3-Dehydroquinate <=> 3-Dehydroshikimate. 3-Dehydroquinate <=> 3-Dehydroshikimate + H2O (R03084, EC 4.2.1.10). Catalysed by 3-dehydroquinate dehydratase II: aroQ (N7V09_20935).
Step 4: 3-Dehydroshikimate <=> Shikimate. Reaction R02413. No gene is listed for this step.
Step 5: Shikimate => Shikimate 3-phosphate. ATP + Shikimate <=> ADP + Shikimate 3-phosphate (R02412, EC 2.7.1.71). Catalysed by shikimate kinase: aroK (N7V09_03860).
Step 6: Shikimate 3-phosphate <=> 5-O-(1-Carboxyvinyl)-3-phosphoshikimate. Reaction R03460. No gene is listed for this step.
Step 7: 5-O-(1-Carboxyvinyl)-3-phosphoshikimate => Chorismate. 5-O-(1-Carboxyvinyl)-3-phosphoshikimate <=> Chorismate + Orthophosphate (R01714, EC 4.2.3.5). Catalysed by chorismate synthase: aroC (N7V09_16010).

[Further reactions]
* Prephenate => L-Arogenate. Oxaloacetate + L-Arogenate <=> L-Aspartate + Prephenate (R01731, EC 2.6.1.57). Catalysed by aromatic-amino-acid transaminase: N7V09_12770.
* L-Arogenate => L-Phenylalanine. L-Arogenate <=> L-Phenylalanine + H2O + CO2 (R00691, EC 4.2.1.51). Catalysed by chorismate mutase / prephenate dehydratase: N7V09_08240.
* Indoleglycerol phosphate <=> Indole. Indoleglycerol phosphate <=> Indole + D-Glyceraldehyde 3-phosphate (R02340, EC 4.2.1.20). Catalysed by tryptophan synthase beta chain: trpB.
* Indole => L-Tryptophan. L-Serine + Indole <=> L-Tryptophan + H2O (R00674, EC 4.2.1.20). Catalysed by tryptophan synthase beta chain: trpB.
* L-Phenylalanine => L-Tyrosine. Tetrahydrobiopterin + L-Phenylalanine + Oxygen <=> Dihydrobiopterin + L-Tyrosine + H2O (R01795, EC 1.14.16.1). Catalysed by phenylalanine-4-hydroxylase: phhA (N7V09_09375).

[Modules complete in this genome]
* Phenylalanine biosynthesis, chorismate => phenylpyruvate => phenylalanine (M00024)
* Tyrosine biosynthesis, chorismate => HPP => tyrosine (M00025)
